Organism: Spirodela polyrhiza
Source: MapMan bin assignment (MapMan store resource 545)

Genes assigned to this bin (1):
- spipo15g0037100

MapMan bin: Vesicle trafficking > multi-pathway trafficking regulation > vesicle tethering > RAB5-RAB7-dependent pathway > MON1-CCZ1 RAB7 nucleotide exchange factor complex > component CCZ1
Identifier: 22.5.2.5.5.2
Parent bin: Vesicle trafficking > multi-pathway trafficking regulation > vesicle tethering > RAB5-RAB7-dependent pathway > MON1-CCZ1 RAB7 nucleotide exchange factor complex
